Terpenoid backbone biosynthesis in Lelliottia amnigena
Subsystem of Lelliottia_amnigena_S32_bc32__testmultiplegenomes_RAST_fbamodel_SEED_model (TheMEMOLab/SalmonMicrobialGenomeAtlas_SMGA), a genome-scale metabolic model of Lelliottia amnigena. It holds 11 reactions and 13 genes.
The model file names no subsystems; reactions are grouped by the subsystem or pathway that their identifiers have in BiGG, VMH, KEGG or MetaCyc, so a group may be only a fragment of its pathway.

reaction | equation | compartment | EC | gene rule | PMID
1-Deoxy-D-xylulose-5-phosphate isomeroreductase | NADP + 2-C-methyl-D-erythritol4-phosphate ⇌ NADPH + H+ + 1-deoxy-D-xylulose5-phosphate | cytosol_0 | 1.1.1.267 | Lelliottia_amnigena_S32_bc32__testmultiplegenomes.RAST.CDS.1664 or Lelliottia_amnigena_S32_bc32__testmultiplegenomes.RAST.CDS.1663 or Lelliottia_amnigena_S32_bc32__testmultiplegenomes.RAST.CDS.1665 | -
1-hydroxy-2-methyl-2-(E)-butenyl 4-diphosphate reductase (dmpp) | NADH + H+ + 1-Hydroxy-2-methyl-2-butenyl 4-diphosphate → H2O + NAD + DMAPP | cytosol_0 | 1.17.1.2 | Lelliottia_amnigena_S32_bc32__testmultiplegenomes.RAST.CDS.1830 or Lelliottia_amnigena_S32_bc32__testmultiplegenomes.RAST.CDS.1831 | -
Isopentenyl-diphosphate delta3-delta2-isomerase | Isopentenyldiphosphate ⇌ DMAPP | cytosol_0 | 5.3.3.2 | Lelliottia_amnigena_S32_bc32__testmultiplegenomes.RAST.CDS.3784 | -
Dimethylallyl-diphosphate:isopentenyl-diphosphate | Isopentenyldiphosphate + DMAPP → PPi + H+ + Geranyldiphosphate | cytosol_0 | 2.5.1.1 | Lelliottia_amnigena_S32_bc32__testmultiplegenomes.RAST.CDS.1504 or Lelliottia_amnigena_S32_bc32__testmultiplegenomes.RAST.CDS.1503 | -
Geranyl-diphosphate:isopentenyl-diphosphate geranyltrans-transferase | Isopentenyldiphosphate + Geranyldiphosphate → PPi + H+ + Farnesyldiphosphate | cytosol_0 | 2.5.1.10 | Lelliottia_amnigena_S32_bc32__testmultiplegenomes.RAST.CDS.1503 or Lelliottia_amnigena_S32_bc32__testmultiplegenomes.RAST.CDS.1504 | -
2E 6E farnesyl diphosphate isopentenyl diphosphate farnesyltranstransferase adding 5 isopentenyl units | 5 Isopentenyldiphosphate + Farnesyldiphosphate → 5 PPi + 5 H+ + Farnesylfarnesylgeraniol | cytosol_0 | 2.5.1.90 | Lelliottia_amnigena_S32_bc32__testmultiplegenomes.RAST.CDS.3364 | -
CTP: 2-C-Methyl-D-erythritol 4-phosphate cytidylyltransferase | CTP + 2-C-methyl-D-erythritol4-phosphate → PPi + 4--cytidine5-diphospho-2-C-methyl-D-erythritol | cytosol_0 | 2.7.7.60 | Lelliottia_amnigena_S32_bc32__testmultiplegenomes.RAST.CDS.3936 | -
ATP 4 Cytidine 5 diphospho 2 C methyl D erythritol 2 phosphotransferase | ATP + 4--cytidine5-diphospho-2-C-methyl-D-erythritol → ADP + H+ + 2-phospho-4--cytidine5-diphospho-2-C-methyl-D-erythritol | cytosol_0 | 2.7.1.148 | Lelliottia_amnigena_S32_bc32__testmultiplegenomes.RAST.CDS.5191 | -
2 Phospho 4 cytidine 5 diphospho 2 C methyl D erythritol CMP lyase cyclizing | 2-phospho-4--cytidine5-diphospho-2-C-methyl-D-erythritol ⇌ CMP + 2-C-methyl-D-erythritol2-4-cyclodiphosphate | cytosol_0 | 4.6.1.12 | Lelliottia_amnigena_S32_bc32__testmultiplegenomes.RAST.CDS.3937 or Lelliottia_amnigena_S32_bc32__testmultiplegenomes.RAST.CDS.3938 | -
isopentenyl-diphosphate:NAD(P)+ oxidoreductase | NADPH + H+ + 1-Hydroxy-2-methyl-2-butenyl 4-diphosphate → H2O + NADP + Isopentenyldiphosphate | cytosol_0 | 1.17.1.2 | Lelliottia_amnigena_S32_bc32__testmultiplegenomes.RAST.CDS.1831 or Lelliottia_amnigena_S32_bc32__testmultiplegenomes.RAST.CDS.1830 | -
2E 6E farnesyl diphosphate isopentenyl diphosphate cistransferase adding 8 isopentenyl units | trans,trans,cis-Geranylgeranyl diphosphate + 7 Isopentenyldiphosphate → Bactoprenyl diphosphate + 7 PPi + 7 H+ | cytosol_0 | 2.5.1.31 | unknown gene | -